A KEGG organism pathway
Organism: Streptomyces nodosus (Prokaryotes > Bacteria > Actinomycetota > Streptomyces)
The steps and any description are KEGG's general ones. This genome's genes are matched to them by orthology.

Reactions:
* di-trans,poly-cis-Undecaprenyl diphosphate => di-trans,poly-cis-Undecaprenyl phosphate. di-trans,poly-cis-Undecaprenyl diphosphate + H2O <=> di-trans,poly-cis-Undecaprenyl phosphate + Orthophosphate (R05627, EC 3.6.1.27). Catalysed by undecaprenyl-diphosphatase: CP978_06250, CP978_31820; undecaprenyl-diphosphatase: CP978_16375.
* UDP-N-acetyl-D-glucosamine + di-trans,poly-cis-Undecaprenyl phosphate => N-Acetyl-alpha-D-glucosaminyl-diphospho-ditrans,octacis-undecaprenol. UDP-N-acetyl-D-glucosamine + di-trans,poly-cis-Undecaprenyl phosphate <=> N-Acetyl-alpha-D-glucosaminyl-diphospho-ditrans,octacis-undecaprenol + UMP (R12859, EC 2.7.8.33). Catalysed by UDP-GlcNAc:undecaprenyl-phosphate/decaprenyl-phosphate GlcNAc-1-phosphate transferase: CP978_18155, CP978_23055.
* CDP-glycerol + 4-O-[(2R)-1-Glycerophospho]-N-acetyl-beta-D-mannosaminyl-(1->4)-N-acetyl-alpha-D-glucosaminyl-diphospho-ditrans,octacis-undecaprenol => PolyGroP-WTA. n CDP-glycerol + 4-O-[(2R)-1-Glycerophospho]-N-acetyl-beta-D-mannosaminyl-(1->4)-N-acetyl-alpha-D-glucosaminyl-diphospho-ditrans,octacis-undecaprenol <=> n CMP + PolyGroP-WTA (R12861, EC 2.7.8.12). Catalysed by CDP-glycerol glycerophosphotransferase: CP978_12110, CP978_13745, CP978_32370.

Compounds on the reference map, across all species:
UDP-N-acetyl-alpha-D-glucosamine; Choline; D-Alanine; CDP-choline; Phosphatidylglycerol; CDP-glycerol; Choline phosphate; 1,2-Diacyl-sn-glycerol; CDP-ribitol; di-trans,poly-cis-Undecaprenyl diphosphate; UDP-2-acetamido-4-dehydro-2,6-dideoxyglucose; di-trans,poly-cis-Undecaprenyl phosphate; N-Acetyl-beta-D-mannosaminyl-(1->4)-N-acetyl-alpha-D-glucosaminyl-diphospho-ditrans,octacis-undecaprenol; UDP-D-glucose; UDP-D-galactose; UDP-N-acetyl-D-glucosamine; UDP-N-acetyl-D-galactosamine; UDP-N-acetyl-D-mannosamine; beta-GlcNAc-P-undecaprenol; N-Acetyl-alpha-D-glucosaminyl-diphospho-ditrans,octacis-undecaprenol; 4-O-[(2R)-1-Glycerophospho]-N-acetyl-beta-D-mannosaminyl-(1->4)-N-acetyl-alpha-D-glucosaminyl-diphospho-ditrans,octacis-undecaprenol; PolyGroP-WTA; alpha-Glycosylated WTA; Und-PP-GlcNAc-ManNAc-GroP-RboP; PolyRboP-WTA; beta-Glycosylated WTA; (Ala)1 (Glc)1 (GlcNAc)1 (Gro)1 (ManNAc)1 (Rib-ol)2 (*)1 (P)3 (PP-Und)1; (GlcNAc)1 (Gro)2 (ManNAc)1 (P)2 (PP-Und)1; (GlcNAc)1 (Gro)2 (ManNAc)1 (Rib-ol)1 (*)1 (P)3 (PP-Und)1; alpha-O-GlcNAcylated WTA; (Ala)1 (GlcNAc)2 (Gro)2 (ManNAc)1 (Rib-ol)1 (*)1 (P)3 (PP-Und)1; beta-O-GlcNAcylated WTA; (Ala)1 (GlcNAc)2 (Gro)2 (ManNAc)1 (Rib-ol)1 (*)1 (P)3 (PP-Und)1; (GlcNAc)2 (Gro)2 (ManNAc)1 (Rib-ol)1 (*)1 (P)3 (PP-Und)1; (Ala)1 (GlcNAc)2 (Gro)2 (ManNAc)1 (Rib-ol)1 (*)1 (P)3 (PP-Und)1; (Ala)1 (Glc)1 (GlcNAc)1 (Gro)2 (ManNAc)1 (*)1 (P)2 (PP-Und)1; beta-Glc-DAG; Glc2-DAG; GroP-Glc2DAG; Polyglycerolphosphate lipoteichoic acid; (DAG)1 (Glc)2 (GlcNAc)1 (Gro)2 (*)1 (P)2; (Ala)1 (DAG)1 (Glc)2 (GlcNAc)1 (Gro)2 (*)1 (P)2; alpha-Glc-DAG; GalGlc-DAG; GroP-Gal-Glc-DAG; Polyglycerolphosphate lipoteichoic acid; Und-P-Gal; (DAG)1 (Gal)2 (Glc)1 (Gro)2 (*)1 (P)2; (Ala)1 (DAG)1 (Gal)2 (Glc)1 (Gro)2 (*)1 (P)2; UDP-AATGal; (FucNAc4N)1 (PP-Und)1; (FucNAc4N)1 (Glc)1 (PP-Und)1; (FucNAc4N)1 (Glc)1 (Rib-ol)1 (P)1 (PP-Und)1; (FucNAc4N)1 (GalNAc)1 (Glc)1 (Rib-ol)1 (P)1 (PP-Und)1; (FucNAc4N)1 (GalNAc)2 (Glc)1 (Rib-ol)1 (P)1 (PP-Und)1; (Cho)1 (FucNAc4N)1 (GalNAc)2 (Glc)1 (Rib-ol)1 (P)2 (PP-Und)1; (Cho)2 (FucNAc4N)1 (GalNAc)2 (Glc)1 (Rib-ol)1 (P)3 (PP-Und)1; (Cho)4 (FucNAc4N)2 (GalNAc)4 (Glc)2 (Rib-ol)2 (*)1 (P)6 (PP-Und)1; (Cho)4 (DAG)1 (FucNAc4N)2 (GalNAc)4 (Glc)3 (Rib-ol)2 (*)1 (P)6

This pathway is Teichoic acid biosynthesis - Streptomyces nodosus.
KEGG pathway snq00552
Class: Metabolism > Glycan biosynthesis and metabolism

Teichoic acids (TAs) are a class of cell surface glycopolymers found in the cell wall of Gram-positive bacteria. They are anionic polymers consisting of glycerol phosphate (GroP) or ribitol phosphate (RboP) repeat units linked by phosphodiester bonds. There are two types of teichoic acids: wall teichoic acid (WTA), which is attached to peptidoglycan by a disaccharide linkage unit, and lipoteichoic acid (LTA), which is attached to the plasma membrane by the Glc-DAG anchor. The repat units of both WTA and LTA may further be modified by glycosyl residues and/or D-alanine esters, generating structural variations.

Related pathways:
* Glycerolipid metabolism; Terpenoid backbone biosynthesis
